L-kynurenine degradation in Pseudoxanthomonas broegbernensis

Class: Amino-acid degradation. Proteins placed by automatic annotation (unreviewed entries).

Sub-pathway: L-alanine and anthranilate from L-kynurenine
Step 1 of 1: kynureninase (EC 3.7.1.3). Genes: kynU (B1992_03765, A0A7V8GPR3)
  L-kynurenine + H2O = anthranilate + L-alanine + H(+) [RHEA:16813]
  3-hydroxy-L-kynurenine + H2O = 3-hydroxyanthranilate + L-alanine + H(+) [RHEA:25143]
